Lysine metabolism in Thiorhodococcus drewsii AZ1
Subsystem of EMBL GEMs Thiorhodococcus drewsii AZ1, a genome-scale metabolic model of Thiorhodococcus drewsii AZ1. It holds 6 reactions and 4 genes.
The model file names no subsystems; reactions are grouped by the subsystem or pathway that their identifiers have in BiGG, VMH, KEGG or MetaCyc, so a group may be only a fragment of its pathway.

1. Lysine oxygenase (LYSMO), EC 1.13.12.2
   L-Lysine + O2 -> CO2 + H+ + H2O + 5-Aminopentanamide  (cytosol)

2. APENTAMAH, EC 3.5.1.30
   H2O + 5-Aminopentanamide -> 5-Aminopentanoate + Ammonia  (cytosol)
   Genes: WP_007043207.1

3. 5-aminopentanoate:2-oxoglutarate aminotransferase (APTNAT), EC 2.6.1.48
   2-Oxoglutarate + 5-Aminopentanoate <-> L-Glutamate + 5-Oxopentanoate  (cytosol)

4. Glutarate-semialdehyde:NAD+ oxidoreductase (OXPTNDH), EC 1.2.1.20
   H2O + NAD+ + 5-Oxopentanoate -> 2 H+ + NADH + Glutarate  (cytosol)
   Genes: WP_007040219.1 or WP_007040253.1

5. Glutaryl-CoA synthetase (GLCOAS), EC 6.2.1.6
   ATP + CoA + Glutarate -> ADP + Phosphate + Glutaryl-CoA  (cytosol)
   Genes: WP_007039745.1

6. Glutaryl-CoA dehydrogenase (citosol) (GLUTCOADHc), EC 1.3.99.7
   FAD + H+ + Glutaryl-CoA -> Crotonoyl-CoA + CO2 + FADH2  (cytosol)